B cell receptor signaling pathway - Mustela lutreola (European mink)
KEGG pathway mlk04662
Organism: Mustela lutreola (European mink) (Eukaryotes > Animals > Mammals > Carnivora)
The steps and any description are KEGG's general ones. This genome's genes are matched to them by orthology.
Class: Organismal Systems > Immune system

B cells are an important component of adaptive immunity. They produce and secrete millions of different antibody molecules, each of which recognizes a different (foreign) antigen. The B cell receptor (BCR) is an integral membrane protein complex that is composed of two immunoglobulin (Ig) heavy chains, two Ig light chains and two heterodimers of Ig-alpha and Ig-beta. After BCR ligation by antigen, three main protein tyrosine kinases (PTKs) -the SRC-family kinase LYN, SYK and the TEC-family kinase BTK- are activated. Phosphatidylinositol 3-kinase (PI3K) and phospholipase C-gamma 2 (PLC-gamma 2) are important downstream effectors of BCR signalling. This signalling ultimately results in the expression of immediate early genes that further activate the expression of other genes involved in B cell proliferation, differentiation and Ig production as well as other processes.

## Interactions and regulation (reference wiring, genes placed by orthology)
* Key: -> activation, -| inhibition, => induced expression, =| repressed expression, --- binding, -+- dissociation, ..> indirect effect, -/- lost interaction, ... state change.
* LYN phosphorylates CD79A, CD79B, BTK, SYK and CD19
* LYN -> DAPP1 (phosphorylation)
* LYN -> BANK1
* SYK phosphorylates BLNK and PLCG2
* SYK -> PIK3AP1 (phosphorylation)
* BLNK --- BTK; GRB2
* BTK phosphorylates PLCG2
* PLCG2 --- BLNK
* PLCG2 is linked to RASGRP3 and PRKCB via Diacylglycerol
* PLCG2 -> D-myo-Inositol 1,4,5-trisphosphate
* PRKCB -> CARD11 (phosphorylation)
* RASGRP3 -> HRAS group (HRAS, KRAS, NRAS, 131810524 [NRAS])
* HRAS group ..> FOS/JUN
* HRAS group -> RAF1
* RAF1 -> MAP2K1/MAP2K2 (phosphorylation)
* MAP2K1/MAP2K2 -> MAPK1/MAPK3 (phosphorylation)
* MAPK1/MAPK3 -> FOS/JUN (phosphorylation)
* GRB2 --- SOS2/SOS1
* SOS2/SOS1 -> RASGRP3
* PIK3AP1 --- PIK3CD group (PIK3CD, PIK3CB, PIK3CA, PIK3R3, PIK3R2, PIK3R1)
* PIK3CD group is linked to AKT3/AKT2/AKT1 via Phosphatidylinositol-3,4,5-trisphosphate
* AKT3/AKT2/AKT1 -| GSK3B (phosphorylation)
* AKT3/AKT2/AKT1 phosphorylates the complex of IKBKB + IKBKG + CHUK
* DAPP1 -> RAC1/RAC2/RAC3
* BANK1 --- PLCG2
* CD19 -> PIK3CD group; VAV3/VAV2/VAV1
* PTPN6 --- 131817668 [LILR] group (131817668 [LILR], 131818862 [LILR], 131818863 [LILR], 131818868 [LILR], 131818877 [LILR], 131818879 [LILR]); CD22; CD72
* PTPN6 -| BTK; SYK (dephosphorylation)
* BLK --- BANK1
* BLK -> PLCG2 (phosphorylation)
* VAV3/VAV2/VAV1 --- BLNK
* VAV3/VAV2/VAV1 -> RAC1/RAC2/RAC3
* Calcium cation -> PPP3CB group (PPP3CB, PPP3CA, PPP3CC, PPP3R2)
* PPP3CB group dephosphorylates NFATC2 group (NFATC2, NFATC1, NFATC3, 131838931 [NFATC3])
* INPP5D/INPPL1 --- 131814734 [FCGR2B]
* INPP5D/INPPL1 -| Phosphatidylinositol-3,4,5-trisphosphate (dephosphorylation)
* the complex of MALT1 + BCL10 + CARD11 -> IKBKG (ubiquitination)
* IKBKB phosphorylates NFKBIB/NFKBIA/NFKBIE
* NFKBIB/NFKBIA/NFKBIE -+- NFKB1/RELA

## Genes
* PIK3CD (131809015): phosphatidylinositol 4,5-bisphosphate 3-kinase catalytic subunit delta isoform isoform X1 [K00922; EC 2.7.1.153]
* PIK3CB (131824589): phosphatidylinositol 4,5-bisphosphate 3-kinase catalytic subunit beta isoform isoform X1 [K00922; EC 2.7.1.153]
* PIK3CA (131824847): phosphatidylinositol 4,5-bisphosphate 3-kinase catalytic subunit alpha isoform [K00922; EC 2.7.1.153]
* NFKB1 (131829855): nuclear factor NF-kappa-B p105 subunit isoform X1 [K02580]
* NFKBIB (131817751): NF-kappa-B inhibitor beta isoform X1 [K02581]
* PIK3R3 (131810162): phosphatidylinositol 3-kinase regulatory subunit gamma isoform X1 [K02649]
* PIK3R2 (131823754): phosphatidylinositol 3-kinase regulatory subunit beta [K02649]
* PIK3R1 (131832309): phosphatidylinositol 3-kinase regulatory subunit alpha isoform X1 [K02649]
* HRAS (131818337): GTPase HRas isoform X1 [K02833]
* GSK3B (131825080): glycogen synthase kinase-3 beta isoform X1 [K03083; EC 2.7.11.26]
* INPP5D (131827321): phosphatidylinositol 3,4,5-trisphosphate 5-phosphatase 1 [K03084; EC 3.1.3.86]
* SOS2 (131836536): son of sevenless homolog 2 isoform X1 [K03099]
* SOS1 (131840500): son of sevenless homolog 1 isoform X1 [K03099]
* CR2 (131814396): complement receptor type 2 [K04012]
* PPP3CB (131828824): serine/threonine-protein phosphatase 2B catalytic subunit beta isoform isoform X1 [K04348; EC 3.1.3.16]
* PPP3CA (131829901): protein phosphatase 3 catalytic subunit alpha isoform X1 [K04348; EC 3.1.3.16]
* PPP3CC (131834170): serine/threonine-protein phosphatase 2B catalytic subunit gamma isoform isoform X1 [K04348; EC 3.1.3.16]
* GRB2 (131816784): growth factor receptor-bound protein 2 [K04364]
* RAF1 (131824239): RAF proto-oncogene serine/threonine-protein kinase isoform X1 [K04366; EC 2.7.11.1]
* MAP2K1 (131835957): dual specificity mitogen-activated protein kinase kinase 1 isoform X1 [K04368; EC 2.7.12.2]
* MAP2K2 (131823312): dual specificity mitogen-activated protein kinase kinase 2 [K04369; EC 2.7.12.2]
* MAPK1 (131811758): mitogen-activated protein kinase 1 [K04371; EC 2.7.11.24]
* MAPK3 (131820131): mitogen-activated protein kinase 3 [K04371; EC 2.7.11.24]
* FOS (131836857): protein c-Fos [K04379]
* RAC1 (131819826): ras-related C3 botulinum toxin substrate 1 isoform X1 [K04392]
* NFATC1 (131810821): nuclear factor of activated T-cells, cytoplasmic 1 isoform X1 [K04446]
* JUN (131809019): transcription factor Jun [K04448]
* AKT3 (131815063): RAC-gamma serine/threonine-protein kinase isoform X1 [K04456; EC 2.7.11.1]
* AKT2 (131817507): RAC-beta serine/threonine-protein kinase isoform X1 [K04456; EC 2.7.11.1]
* AKT1 (131837056): RAC-alpha serine/threonine-protein kinase [K04456; EC 2.7.11.1]
* CHUK (131828549): inhibitor of nuclear factor kappa-B kinase subunit alpha isoform X1 [K04467; EC 2.7.11.10]
* NFKBIA (131836470): NF-kappa-B inhibitor alpha [K04734]
* RELA (131815578): transcription factor p65 [K04735]
* PTPN6 (131838464): tyrosine-protein phosphatase non-receptor type 6 [K05697; EC 3.1.3.48]
* VAV3 (131810028): guanine nucleotide exchange factor VAV3 isoform X1 [K05730]
* VAV2 (131812504): guanine nucleotide exchange factor VAV2 isoform X1 [K05730]
* VAV1 (131823393): proto-oncogene vav isoform X1 [K05730]
* LYN (131826820): tyrosine-protein kinase Lyn isoform X1 [K05854; EC 2.7.10.2]
* SYK (131813239): tyrosine-protein kinase SYK isoform X1 [K05855; EC 2.7.10.2]
* PLCG2 (131818792): 1-phosphatidylinositol 4,5-bisphosphate phosphodiesterase gamma-2 [K05859; EC 3.1.4.11]
* NFKBIE (131834033): NF-kappa-B inhibitor epsilon [K05872]
* PPP3R2 (131812695): calcineurin subunit B type 2 [K06268]
* CD19 (131819711): B-lymphocyte antigen CD19 isoform X1 [K06465]
* CD22 (131817932): CD22 antigen [K06467]
* CD72 (131812349): CD72 antigen [K06504]
* CD79A (131817354): CD79A antigen [K06506]
* CD79B (131816537): CD79B antigen [K06507]
* CD81 (131817608): CD81 antigen [K06508]
* 131817668: LOW QUALITY PROTEIN: leukocyte immunoglobulin-like receptor subfamily B member 3-like [K06512]
* 131818862: LOW QUALITY PROTEIN: leukocyte immunoglobulin-like receptor subfamily A member 6 [K06512]
* 131818863: leukocyte immunoglobulin-like receptor subfamily A member 6 isoform X1 [K06512]
* 131818868: leukocyte immunoglobulin-like receptor subfamily A member 6 [K06512]
* 131818877: leukocyte immunoglobulin-like receptor subfamily A member 5 [K06512]
* 131818879: leukocyte immunoglobulin-like receptor subfamily A member 2 [K06512]
* IKBKB (131820342): inhibitor of nuclear factor kappa-B kinase subunit beta isoform X1 [K07209; EC 2.7.11.10]
* IKBKG (131822182): NF-kappa-B essential modulator isoform X1 [K07210]
* CARD11 (131819352): caspase recruitment domain-containing protein 11 [K07367]
* BCL10 (131809582): B-cell lymphoma/leukemia 10 [K07368]
* MALT1 (131811081): mucosa-associated lymphoid tissue lymphoma translocation protein 1 isoform X1 [K07369; EC 3.4.22.-]
* BTK (131821271): Bruton agammaglobulinemia tyrosine kinase [K07370; EC 2.7.10.2]
* BLNK (131828604): B-cell linker protein [K07371]
* KRAS (131838926): GTPase KRas isoform X1 [K07827]
* NRAS (131810307): GTPase NRas isoform X1 [K07828]
* 131810524: LOW QUALITY PROTEIN: GTPase NRas-like [K07828]
* RAC2 (131839444): ras-related C3 botulinum toxin substrate 2 isoform X1 [K07860]
* RAC3 (131816825): ras-related C3 botulinum toxin substrate 3 isoform X1 [K07861]
* BLK (131833704): B lymphoid tyrosine kinase [K08890; EC 2.7.10.2]
* DAPP1 (131829974): dual adapter for phosphotyrosine and 3-phosphotyrosine and 3-phosphoinositide [K12229]
* PIK3AP1 (131828599): phosphoinositide 3-kinase adapter protein 1 isoform X1 [K12230]
* RASGRP3 (131840530): ras guanyl-releasing protein 3 isoform X1 [K12362]
* 131814734: low affinity immunoglobulin gamma Fc region receptor II-like isoform X1 [K12560]
* INPPL1 (131807867): phosphatidylinositol 3,4,5-trisphosphate 5-phosphatase 2 isoform X1 [K15909; EC 3.1.3.86]
* NFATC2 (131807426): nuclear factor of activated T-cells, cytoplasmic 2 isoform X1 [K17332]
* NFATC3 (131818512): nuclear factor of activated T-cells, cytoplasmic 3 isoform X1 [K17333]
* 131838931: LOW QUALITY PROTEIN: nuclear factor of activated T-cells, cytoplasmic 3-like [K17333]
* PRKCB (131819600): protein kinase C beta type isoform X1 [K19662; EC 2.7.11.13]
* 131818480: interferon-induced transmembrane protein 1-like [K19831]
* BANK1 (131829890): B-cell scaffold protein with ankyrin repeats [K26239]
